Organism: Manihot esculenta
Source: MapMan bin assignment (MapMan store resource 540)

Genes assigned to this bin (7):
LOC110621625, LOC110600771, LOC110604109, LOC110611740, LOC110612445, LOC110612244, manes.03g011100

MapMan bin: Nutrient uptake > nitrogen assimilation > aspartate aminotransferase
Identifier: 25.1.6
Parent bin: Nutrient uptake > nitrogen assimilation
